Pathway: Glycerophospholipid metabolism - Caldicellulosiruptor changbaiensis
KEGG pathway ccha00564
Organism: Caldicellulosiruptor changbaiensis (Prokaryotes > Bacteria > other Bacillota > Caldicellulosiruptor)
Derived from the reference map by orthology, which does not show that the pathway is active here.
Class: Metabolism > Lipid metabolism

## Reactions
  Phosphatidate => CDP-diacylglycerol. CTP + Phosphatidate <=> Diphosphate + CDP-diacylglycerol (R01799, EC 2.7.7.41). Catalysed by phosphatidate cytidylyltransferase: ELD05_09255.
  1,2-Diacyl-sn-glycerol => Phosphatidate. ATP + 1,2-Diacyl-sn-glycerol <=> ADP + Phosphatidate (R02240, EC 2.7.1.107). Catalysed by diacylglycerol kinase (ATP): ELD05_07100.
  sn-Glycero-3-phosphocholine => sn-Glycerol 3-phosphate + Choline. sn-Glycero-3-phosphocholine + H2O <=> Choline + sn-Glycerol 3-phosphate (R01030, EC 3.1.4.46). Catalysed by glycerophosphoryl diester phosphodiesterase: ELD05_12600.
  1-Acyl-sn-glycerol 3-phosphate => Phosphatidate. Phosphatidate + CoA <=> 1-Acyl-sn-glycerol 3-phosphate + Acyl-CoA (R02241, EC 2.3.1.51). Catalysed by 1-acyl-sn-glycerol-3-phosphate acyltransferase: ELD05_06845.
  Glycerone phosphate => sn-Glycerol 1-phosphate. sn-Glycerol 1-phosphate + NAD+ <=> Glycerone phosphate + NADH + H+ (R05679, EC 1.1.1.261). Catalysed by glycerol-1-phosphate dehydrogenase [NAD(P)+]: ELD05_10150.
  Glycerone phosphate => sn-Glycerol 1-phosphate. sn-Glycerol 1-phosphate + NADP+ <=> Glycerone phosphate + NADPH + H+ (R05680, EC 1.1.1.261). Catalysed by glycerol-1-phosphate dehydrogenase [NAD(P)+]: ELD05_10150.
  sn-Glycerol 3-phosphate <=> Glycerone phosphate. sn-Glycerol 3-phosphate + FAD <=> Glycerone phosphate + FADH2 (R00848, EC 1.1.5.3). Catalysed by glycerol-3-phosphate dehydrogenase: ELD05_08925.
  sn-Glycerol 3-phosphate => 1-Acyl-sn-glycerol 3-phosphate. Acyl phosphate + sn-Glycerol 3-phosphate <=> 1-Acyl-sn-glycerol 3-phosphate + Orthophosphate (R12241, EC 2.3.1.275). Catalysed by acyl phosphate:glycerol-3-phosphate acyltransferase: ELD05_03240, plsY (ELD05_10410), ELD05_12805.
  sn-Glycero-3-phosphoethanolamine => Ethanolamine + sn-Glycerol 3-phosphate. sn-Glycero-3-phosphoethanolamine + H2O <=> Ethanolamine + sn-Glycerol 3-phosphate (R01470, EC 3.1.4.46). Catalysed by glycerophosphoryl diester phosphodiesterase: ELD05_12600.
  CDP-diacylglycerol => Phosphatidylglycerophosphate. CDP-diacylglycerol + sn-Glycerol 3-phosphate <=> CMP + Phosphatidylglycerophosphate (R01801, EC 2.7.8.5). Catalysed by CDP-diacylglycerol---glycerol-3-phosphate 3-phosphatidyltransferase: pgsA (ELD05_05435).
  CDP-diacylglycerol + Phosphatidylglycerol => Cardiolipin. Phosphatidylglycerol + CDP-diacylglycerol <=> Cardiolipin + CMP (R02030, EC 2.7.8.41). Catalysed by cardiolipin synthase (CMP-forming): pgsA (ELD05_06125).
